Organism: Trichoderma longibrachiatum ATCC 18648. Proteins placed by automatic annotation (unreviewed entries).

Sub-pathway: 4-aminobenzoate from chorismate
Step 1 of 2: aminodeoxychorismate synthase (EC 2.6.1.85). Genes: M440DRAFT_50368 (A0A2T4CAG3)
  chorismate + L-glutamine = 4-amino-4-deoxychorismate + L-glutamate [RHEA:11672]

Sub-pathway: 7,8-dihydrofolate from 2-amino-4-hydroxy-6-hydroxymethyl-7,8-dihydropteridine diphosphate and 4-aminobenzoate
Step 1 of 2: dihydropteroate synthase (EC 2.5.1.15); 2-amino-4-hydroxy-6-hydroxymethyldihydropteridine diphosphokinase (EC 2.7.6.3); dihydroneopterin aldolase (EC 4.1.2.25). Genes: M440DRAFT_1325291 (A0A2T4CFV2)
  (7,8-dihydropterin-6-yl)methyl diphosphate + 4-aminobenzoate = 7,8-dihydropteroate + diphosphate [RHEA:19949]
  6-hydroxymethyl-7,8-dihydropterin + ATP = (7,8-dihydropterin-6-yl)methyl diphosphate + AMP + H(+) [RHEA:11412]
  7,8-dihydroneopterin = 6-hydroxymethyl-7,8-dihydropterin + glycolaldehyde [RHEA:10540]

Not placed at a step:
Other members. Genes: M440DRAFT_1008088 (A0A2T4CHT6)

Pathway: tetrahydrofolate biosynthesis (cofactor biosynthesis) in Trichoderma longibrachiatum ATCC 18648.
